TRNA-queuosine biosynthesis in Prosthecobacter debontii

Class: tRNA modification. Proteins placed by automatic annotation (unreviewed entries).

Member: preQ1 synthase (EC 1.7.1.13). Genes: queF (SAMN02745166_02361, A0A1T4Y4E9)
  7-aminomethyl-7-carbaguanine + 2 NADP(+) = 7-cyano-7-carbaguanine + 2 NADPH + 3 H(+) [RHEA:13409]
Member: tRNA-guanosine(34) preQ1 transglycosylase (EC 2.4.2.29). Genes: tgt (SAMN02745166_01025, A0A1T4X4H4), tgt (SAMN02745166_01960, A0A1T4XTC1)
  7-aminomethyl-7-carbaguanine + guanosine(34) in tRNA = 7-aminomethyl-7-carbaguanosine(34) in tRNA + guanine [RHEA:24104]
Member: epoxyqueuosine reductase (EC 1.17.99.6). Genes: queG (SAMN02745166_00285, A0A1T4WJB4)
  epoxyqueuosine(34) in tRNA + AH2 = queuosine(34) in tRNA + A + H2O [RHEA:32159]
